AGORA2 Yersinia enterocolitica subsp palearctica YE P4: Glycine, serine, alanine, and threonine metabolism
Organism: Yersinia enterocolitica subsp palearctica YE P4
23 reactions and 40 genes.

- L-aspartate + ATP => 4-Phospho-L-aspartate + ADP in the cytosol. aspartate kinase, irreversible, encoded by 1329364.3.2735.peg or 1329364.3.2772.peg or 1329364.3.3803.peg.
- L-Aspartate 4-semialdehyde + NADP+ + phosphate <=> 4-Phospho-L-aspartate + H+ + NADPH in the cytosol. aspartate-semialdehyde dehydrogenase (EC 1.2.1.11), encoded by 1329364.3.178_2.peg or 1329364.3.3139_2.peg. MetaNetX MNXR832.
- Choline + NAD+ => betaine aldehyde + H+ + NADH in the cytosol. choline dehydrogenase (EC 1.1.1.-, 1.1.1.1), encoded by YEP4_RS14925 or WP_005159767.1. Rhea 33054; KEGG R08557; MetaNetX MNXR96697.
- L-homoserine + NAD+ <=> L-Aspartate 4-semialdehyde + H+ + NADH in the cytosol. homoserine dehydrogenase (NADH) (EC 1.1.1.3), encoded by 1329364.3.2772_1.peg or 1329364.3.3803_1.peg. MetaNetX MNXR3044.
- L-homoserine + NADP+ <=> L-Aspartate 4-semialdehyde + H+ + NADPH in the cytosol. homoserine dehydrogenase (NADPH) (EC 1.1.1.3), encoded by 1329364.3.2772.peg or 1329364.3.3803.peg. MetaNetX MNXR3045.
- ATP + L-homoserine => ADP + H+ + O-phosphonato-L-homoserine(2-) in the cytosol. homoserine kinase (EC 2.7.1.39), encoded by 1329364.3.3804_6.peg. Rhea 13988; KEGG R01771; MetaNetX MNXR100737.
- H2O + O-phosphonato-L-homoserine(2-) => phosphate + L-threonine in the cytosol. Threonine Synthase (EC 4.2.3.1), encoded by 1329364.3.3805.peg. KEGG R01466; MetaNetX MNXR104846.
- L-threonine => Acetaldehyde + Glycine in the cytosol. Threonine aldolase, encoded by 1329364.3.387.peg.
- Glycine + H+ + Lipoylprotein => S-Aminomethyldihydrolipoylprotein + CO2 in the cytosol. glycine-cleavage complex (EC 1.4.4.2), encoded by YEP4_RS01685. MetaNetX MNXR55549.
- S-Aminomethyldihydrolipoylprotein + 5,6,7,8-Tetrahydrofolate => Dihydrolipolprotein + 5,10-Methylenetetrahydrofolate + Ammonium in the cytosol. glycine cleavage complex (EC 2.1.2.10), encoded by (YEP4_RS01690 and YEP4_RS01695) or (YEP4_RS00020 or WP_005162140.1). MetaNetX MNXR82977.
- Dihydrolipolprotein + NAD+ => H+ + Lipoylprotein + NADH in the cytosol. glycine-cleavage complex (EC 1.8.1.4), encoded by YEP4_RS07335 or (YEP4_RS01690 and YEP4_RS01685) or (unknown gene and YEP4_RS01690 and unknown gene) or WP_005158525.1. MetaNetX MNXR2572.
- Acetyl-CoA + Glycine => L-2-amino-3-oxobutanoic acid + CoA in the cytosol. glycine C-acetyltransferase irreversible, encoded by 1329364.3.2844_4.peg.
- NAD+ + L-threonine => L-2-amino-3-oxobutanoic acid + H+ + NADH in the cytosol. L-threonine dehydrogenase (EC 1.1.1.103), encoded by 1329364.3.2843.peg. MetaNetX MNXR69968.
- L-threonine => 2-Oxobutanoate + Ammonium in the cytosol. L-Threonine Deaminase (EC 4.3.1.19), encoded by 1329364.3.2103_2.peg or 1329364.3.2968_2.peg or 1329364.3.3308_3.peg or 1329364.3.3542_2.peg. KEGG R00996; MetaNetX MNXR104714.
- H2O + H+ + O-Carbamoyl-L-serine <=> CO2 + 2 Ammonium + Pyruvate in the cytosol. O-carbamoyl-L-serine ammonia-lyase (decarboxylating; pyruvate-forming), encoded by WP_005162898.1 or WP_005163643.1.
- Pyruvate + L-serine <=> L-alanine + 3-hydroxypyruvate in the cytosol. serine-pyruvate aminotransferase (EC 2.6.1.51), encoded by YEP4_RS10185 and YEP4_RS10185. KEGG R00585; MetaNetX MNXR104504.
- H+ + 3-hydroxypyruvate + NADH <=> D-glycerate + NAD+ in the cytosol. glycerate dehydrogenase (EC 1.1.1.29), encoded by (YEP4_RS06255 or YEP4_RS14285) or (YEP4_RS06255 or YEP4_RS14285) or (YEP4_RS14285 or YEP4_RS06255). MetaNetX MNXR2769.
- H+ + 3-hydroxypyruvate + NADPH <=> D-glycerate + NADP+ in the cytosol. Glycerate dehydrogenase (NADP) (EC 1.1.1.79, 1.1.1.81), encoded by (YEP4_RS06255 or YEP4_RS14285) or (YEP4_RS14285 or YEP4_RS06255). MetaNetX MNXR3016.
- 3-Phospho-D-glycerate + NAD+ <=> 3-phosphonatooxypyruvate(3-) + H+ + NADH in the cytosol. 3-Phospho-D-glycerateNAD+ 2-oxidoreductase (EC 1.1.1.95), encoded by 1329364.3.1466.peg or 1329364.3.2277.peg or 1329364.3.239.peg. MetaNetX MNXR4184.
- 3-phosphonatooxypyruvate(3-) + L-glutamate => 2-Oxoglutarate + O-Phospho-L-serine in the cytosol. Phosphoserine Transaminase (EC 2.6.1.52), encoded by 1329364.3.420_2.peg. Rhea 14332; KEGG R04173; MetaNetX MNXR103225.
- H2O + O-Phospho-L-serine => phosphate + L-serine in the cytosol. Phosphoserine Phosphatase (L-Serine) (EC 3.1.3.3), encoded by 1329364.3.348_4.peg or 1329364.3.3782_4.peg or 1329364.3.4228_6.peg. Rhea 21211; KEGG R00582; MetaNetX MNXR103260.
- Hydrogen sulfide + L-serine => L-cysteine + H2O in the cytosol. L-Serine hydro-lyase (adding homocysteine), encoded by WP_016266454.1 or YEP4_RS18310. MetaNetX MNXR35532.
- L-serine + 5,6,7,8-Tetrahydrofolate => Glycine + H2O + 5,10-Methylenetetrahydrofolate in the cytosol. glycine hydroxymethyltransferase, encoded by 1329364.3.4247.peg.